Jcr4S00420.40 targets (part 2 of 2)
Jatropha curcas, PlantRegMap

Method: promoter scan with the factor's binding motif, no further support

Genes with the motif in their promoter, continued:
Jcr4S07412.20 Jcr4S07442.20 Jcr4S07479.20 Jcr4S07480.20 Jcr4S07504.10 Jcr4S07516.10 Jcr4S07518.30 Jcr4S07530.20 Jcr4S07545.10 Jcr4S07561.20 Jcr4S07600.10 Jcr4S07603.30 Jcr4S07603.40 Jcr4S07618.10 Jcr4S07623.10 Jcr4S07625.20 Jcr4S07630.10 Jcr4S07636.20 Jcr4S07645.20 Jcr4S07647.20 Jcr4S07657.20 Jcr4S07677.10 Jcr4S07681.10 Jcr4S07682.50 Jcr4S07691.20
Jcr4S07693.20 Jcr4S07701.30 Jcr4S07702.20 Jcr4S07711.10 Jcr4S07716.10 Jcr4S07726.60 Jcr4S07733.10 Jcr4S07738.10 Jcr4S07739.10 Jcr4S07751.10 Jcr4S07767.10 Jcr4S07787.10 Jcr4S07803.10 Jcr4S07816.20 Jcr4S07823.10 Jcr4S07826.10 Jcr4S07876.10 Jcr4S07877.10 Jcr4S07883.10 Jcr4S07883.20 Jcr4S07887.60 Jcr4S07920.10 Jcr4S07928.10 Jcr4S07942.10 Jcr4S07975.30
Jcr4S07979.10 Jcr4S07981.20 Jcr4S07981.40 Jcr4S07985.40 Jcr4S07985.50 Jcr4S07994.20 Jcr4S07998.10 Jcr4S07999.10 Jcr4S08005.20 Jcr4S08012.20 Jcr4S08015.10 Jcr4S08015.30 Jcr4S08026.20 Jcr4S08030.20 Jcr4S08031.30 Jcr4S08031.50 Jcr4S08037.20 Jcr4S08038.30 Jcr4S08039.20 Jcr4S08040.20 Jcr4S08043.10 Jcr4S08052.30 Jcr4S08060.10 Jcr4S08087.10 Jcr4S08087.20
Jcr4S08091.20 Jcr4S08093.10 Jcr4S08097.20 Jcr4S08108.20 Jcr4S08128.10 Jcr4S08137.20 Jcr4S08141.10 Jcr4S08165.20 Jcr4S08174.20 Jcr4S08175.20 Jcr4S08176.20 Jcr4S08176.40 Jcr4S08183.60 Jcr4S08191.10 Jcr4S08193.10 Jcr4S08193.20 Jcr4S08193.30 Jcr4S08203.20 Jcr4S08203.40 Jcr4S08207.30 Jcr4S08218.20 Jcr4S08218.30 Jcr4S08220.20 Jcr4S08221.20 Jcr4S08221.30
Jcr4S08230.20 Jcr4S08234.10 Jcr4S08236.10 Jcr4S08242.10 Jcr4S08249.10 Jcr4S08249.20 Jcr4S08252.30 Jcr4S08258.20 Jcr4S08262.10 Jcr4S08271.20 Jcr4S08273.20 Jcr4S08273.30 Jcr4S08281.10 Jcr4S08284.10 Jcr4S08284.40 Jcr4S08302.10 Jcr4S08306.10 Jcr4S08307.10 Jcr4S08314.30 Jcr4S08315.30 Jcr4S08316.10 Jcr4S08322.20 Jcr4S08327.30 Jcr4S08327.40 Jcr4S08329.20
Jcr4S08331.20 Jcr4S08331.30 Jcr4S08338.40 Jcr4S08352.20 Jcr4S08357.20 Jcr4S08357.30 Jcr4S08357.60 Jcr4S08365.20 Jcr4S08365.30 Jcr4S08369.20 Jcr4S08370.10 Jcr4S08370.20 Jcr4S08373.10 Jcr4S08374.60 Jcr4S08376.10 Jcr4S08384.10 Jcr4S08390.10 Jcr4S08406.10 Jcr4S08408.10 Jcr4S08410.10 Jcr4S08422.20 Jcr4S08430.20 Jcr4S08445.10 Jcr4S08454.30 Jcr4S08484.10
Jcr4S08496.20 Jcr4S08504.10 Jcr4S08518.10 Jcr4S08523.10 Jcr4S08544.10 Jcr4S08550.20 Jcr4S08551.10 Jcr4S08552.20 Jcr4S08552.30 Jcr4S08554.30 Jcr4S08558.10 Jcr4S08573.40 Jcr4S08604.30 Jcr4S08626.10 Jcr4S08634.10 Jcr4S08655.20 Jcr4S08692.10 Jcr4S08728.10 Jcr4S08728.20 Jcr4S08740.10 Jcr4S08753.10 Jcr4S08774.10 Jcr4S08786.30 Jcr4S08790.10 Jcr4S08799.20
Jcr4S08819.10 Jcr4S08834.10 Jcr4S08870.20 Jcr4S08875.10 Jcr4S08880.10 Jcr4S08907.20 Jcr4S08916.10 Jcr4S08923.10 Jcr4S08930.10 Jcr4S08936.10 Jcr4S08955.10 Jcr4S08969.20 Jcr4S08997.30 Jcr4S08998.30 Jcr4S09032.20 Jcr4S09054.10 Jcr4S09086.20 Jcr4S09099.10 Jcr4S09101.10 Jcr4S09103.20 Jcr4S09110.10 Jcr4S09111.20 Jcr4S09129.10 Jcr4S09145.20 Jcr4S09150.20
Jcr4S09158.10 Jcr4S09158.30 Jcr4S09168.40 Jcr4S09175.20 Jcr4S09181.10 Jcr4S09191.10 Jcr4S09209.40 Jcr4S09267.10 Jcr4S09267.20 Jcr4S09279.30 Jcr4S09296.10 Jcr4S09301.10 Jcr4S09303.10 Jcr4S09313.10 Jcr4S09315.30 Jcr4S09326.20 Jcr4S09348.10 Jcr4S09348.20 Jcr4S09348.50 Jcr4S09352.50 Jcr4S09352.60 Jcr4S09352.90 Jcr4S09363.20 Jcr4S09371.30 Jcr4S09376.20
Jcr4S09376.30 Jcr4S09377.20 Jcr4S09385.50 Jcr4S09386.10 Jcr4S09388.10 Jcr4S09390.20 Jcr4S09396.10 Jcr4S09397.10 Jcr4S09397.40 Jcr4S09399.20 Jcr4S09409.20 Jcr4S09411.10 Jcr4S09414.10 Jcr4S09414.20 Jcr4S09420.10 Jcr4S09423.20 Jcr4S09431.20 Jcr4S09434.10 Jcr4S09442.50 Jcr4S09442.60 Jcr4S09456.10 Jcr4S09459.10 Jcr4S09460.10 Jcr4S09472.10 Jcr4S09473.20
Jcr4S09474.20 Jcr4S09486.20 Jcr4S09487.10 Jcr4S09527.20 Jcr4S09535.10 Jcr4S09539.30 Jcr4S09548.10 Jcr4S09551.10 Jcr4S09558.20 Jcr4S09559.10 Jcr4S09589.20 Jcr4S09590.20 Jcr4S09593.30 Jcr4S09601.10 Jcr4S09613.30 Jcr4S09616.10 Jcr4S09622.20 Jcr4S09622.50 Jcr4S09630.30 Jcr4S09632.20 Jcr4S09652.20 Jcr4S09655.50 Jcr4S09657.30 Jcr4S09658.30 Jcr4S09678.20
Jcr4S09686.50 Jcr4S09689.20 Jcr4S09689.30 Jcr4S09705.30 Jcr4S09705.40 Jcr4S09709.30 Jcr4S09715.30 Jcr4S09717.20 Jcr4S09717.30 Jcr4S09721.20 Jcr4S09723.30 Jcr4S09727.10 Jcr4S09728.50 Jcr4S09734.20 Jcr4S09756.50 Jcr4S09759.10 Jcr4S09777.30 Jcr4S09791.40 Jcr4S09792.10 Jcr4S09797.20 Jcr4S09801.10 Jcr4S09806.20 Jcr4S09806.30 Jcr4S09826.10 Jcr4S09840.10
Jcr4S09855.10 Jcr4S09864.40 Jcr4S09873.20 Jcr4S09873.30 Jcr4S09873.50 Jcr4S09874.20 Jcr4S09911.10 Jcr4S09914.20 Jcr4S09922.30 Jcr4S09929.10 Jcr4S09960.20 Jcr4S09979.10 Jcr4S10002.10 Jcr4S10036.10 Jcr4S10046.20 Jcr4S10077.10 Jcr4S10091.10 Jcr4S10106.10 Jcr4S10116.30 Jcr4S10119.10 Jcr4S10156.10 Jcr4S10164.10 Jcr4S10193.10 Jcr4S10216.10 Jcr4S10216.20
Jcr4S10244.10 Jcr4S10257.10 Jcr4S10263.10 Jcr4S10290.20 Jcr4S10362.10 Jcr4S10428.10 Jcr4S10428.20 Jcr4S10441.10 Jcr4S10442.10 Jcr4S10446.10 Jcr4S10488.10 Jcr4S10498.10 Jcr4S10509.10 Jcr4S10516.10 Jcr4S10519.40 Jcr4S10529.10 Jcr4S10529.40 Jcr4S10549.10 Jcr4S10605.10 Jcr4S10609.10 Jcr4S10618.10 Jcr4S10628.30 Jcr4S10637.10 Jcr4S10660.10 Jcr4S10674.40
Jcr4S10695.10 Jcr4S10703.10 Jcr4S10738.10 Jcr4S10768.10 Jcr4S10773.10 Jcr4S10796.30 Jcr4S10818.10 Jcr4S10823.20 Jcr4S10829.10 Jcr4S10865.10 Jcr4S10905.10 Jcr4S10916.10 Jcr4S10919.10 Jcr4S10926.30 Jcr4S10929.10 Jcr4S10963.30 Jcr4S10963.60 Jcr4S10971.20 Jcr4S10975.20 Jcr4S10981.30 Jcr4S10984.10 Jcr4S10987.20 Jcr4S10989.10 Jcr4S11001.10 Jcr4S11006.10
Jcr4S11014.30 Jcr4S11019.20 Jcr4S11023.10 Jcr4S11028.20 Jcr4S11031.20 Jcr4S11038.30 Jcr4S11042.30 Jcr4S11046.30 Jcr4S11048.20 Jcr4S11050.30 Jcr4S11055.60 Jcr4S11089.20 Jcr4S11091.40 Jcr4S11097.10 Jcr4S11112.10 Jcr4S11114.10 Jcr4S11115.10 Jcr4S11117.10 Jcr4S11120.20 Jcr4S11126.10 Jcr4S11130.10 Jcr4S11133.20 Jcr4S11136.20 Jcr4S11147.20 Jcr4S11149.20
Jcr4S11172.10 Jcr4S11184.30 Jcr4S11186.10 Jcr4S11190.30 Jcr4S11196.20 Jcr4S11201.20 Jcr4S11203.20 Jcr4S11225.10 Jcr4S11254.10 Jcr4S11255.10 Jcr4S11265.30 Jcr4S11265.40 Jcr4S11280.10 Jcr4S11334.10 Jcr4S11363.20 Jcr4S11366.10 Jcr4S11401.20 Jcr4S11405.20 Jcr4S11405.30 Jcr4S11410.30 Jcr4S11410.40 Jcr4S11418.10 Jcr4S11440.10 Jcr4S11445.10 Jcr4S11446.20
Jcr4S11456.10 Jcr4S11457.10 Jcr4S11461.10 Jcr4S11461.20 Jcr4S11461.30 Jcr4S11469.20 Jcr4S11478.10 Jcr4S11491.20 Jcr4S11507.30 Jcr4S11516.30 Jcr4S11531.10 Jcr4S11539.10 Jcr4S11545.30 Jcr4S11551.20 Jcr4S11551.40 Jcr4S11565.10 Jcr4S11577.10 Jcr4S11577.20 Jcr4S11580.30 Jcr4S11583.20 Jcr4S11585.10 Jcr4S11591.30 Jcr4S11591.40 Jcr4S11602.30 Jcr4S11606.40
Jcr4S11606.50 Jcr4S11610.20 Jcr4S11620.10 Jcr4S11630.10 Jcr4S11643.10 Jcr4S11697.10 Jcr4S11719.20 Jcr4S11719.30 Jcr4S11738.20 Jcr4S11740.20 Jcr4S11748.10 Jcr4S11800.10 Jcr4S11821.10 Jcr4S11822.10 Jcr4S11831.10 Jcr4S11844.20 Jcr4S11886.30 Jcr4S11953.10 Jcr4S11965.10 Jcr4S11982.30 Jcr4S12040.10 Jcr4S12041.10 Jcr4S12057.20 Jcr4S12125.30 Jcr4S12130.10
Jcr4S12182.10 Jcr4S12197.10 Jcr4S12232.20 Jcr4S12235.10 Jcr4S12236.10 Jcr4S12254.20 Jcr4S12260.10 Jcr4S12306.10 Jcr4S12318.10 Jcr4S12339.20 Jcr4S12366.10 Jcr4S12372.20 Jcr4S12376.10 Jcr4S12396.20 Jcr4S12411.10 Jcr4S12427.20 Jcr4S12483.10 Jcr4S12506.10 Jcr4S12511.10 Jcr4S12523.10 Jcr4S12539.20 Jcr4S12539.30 Jcr4S12545.10 Jcr4S12549.20 Jcr4S12554.20
Jcr4S12558.10 Jcr4S12596.10 Jcr4S12617.10 Jcr4S12644.10 Jcr4S12651.10 Jcr4S12667.20 Jcr4S12685.20 Jcr4S12738.20 Jcr4S12747.10 Jcr4S12750.20 Jcr4S12756.10 Jcr4S12769.10 Jcr4S12780.10 Jcr4S12782.10 Jcr4S12790.10 Jcr4S12801.10 Jcr4S12820.10 Jcr4S12834.30 Jcr4S12842.10 Jcr4S12842.20 Jcr4S12852.10 Jcr4S12859.40 Jcr4S12864.20 Jcr4S12873.20 Jcr4S12876.10
Jcr4S12890.10 Jcr4S12894.30 Jcr4S12903.10 Jcr4S12927.10 Jcr4S12936.20 Jcr4S12954.10 Jcr4S12959.20 Jcr4S12959.40 Jcr4S12966.20 Jcr4S12974.10 Jcr4S12974.20 Jcr4S12978.10 Jcr4S12978.20 Jcr4S12981.10 Jcr4S12983.20 Jcr4S12990.10 Jcr4S12999.20 Jcr4S13005.10 Jcr4S13010.20 Jcr4S13018.20 Jcr4S13025.10 Jcr4S13027.10 Jcr4S13029.30 Jcr4S13038.10 Jcr4S13048.10
Jcr4S13051.10 Jcr4S13051.20 Jcr4S13055.10 Jcr4S13058.40 Jcr4S13063.30 Jcr4S13063.50 Jcr4S13065.20 Jcr4S13077.20 Jcr4S13079.10 Jcr4S13079.20 Jcr4S13087.30 Jcr4S13088.50 Jcr4S13112.10 Jcr4S13113.20 Jcr4S13113.30 Jcr4S13130.20 Jcr4S13131.10 Jcr4S13133.10 Jcr4S13140.10 Jcr4S13141.20 Jcr4S13149.10 Jcr4S13149.20 Jcr4S13170.40 Jcr4S13171.10 Jcr4S13171.20
Jcr4S13172.10 Jcr4S13172.40 Jcr4S13172.50 Jcr4S13174.10 Jcr4S13179.20 Jcr4S13189.50 Jcr4S13194.40 Jcr4S13195.70 Jcr4S13202.50 Jcr4S13209.20 Jcr4S13215.20 Jcr4S13234.20 Jcr4S13235.10 Jcr4S13248.10 Jcr4S13252.20 Jcr4S13283.10 Jcr4S13292.20 Jcr4S13316.10 Jcr4S13323.50 Jcr4S13325.20 Jcr4S13334.10 Jcr4S13352.20 Jcr4S13352.30 Jcr4S13360.30 Jcr4S13362.10
Jcr4S13394.20 Jcr4S13395.10 Jcr4S13422.10 Jcr4S13448.10 Jcr4S13460.20 Jcr4S13467.10 Jcr4S13487.10 Jcr4S13516.20 Jcr4S13516.30 Jcr4S13532.20 Jcr4S13532.30 Jcr4S13545.20 Jcr4S13547.20 Jcr4S13554.10 Jcr4S13557.10 Jcr4S13566.40 Jcr4S13567.20 Jcr4S13570.10 Jcr4S13581.30 Jcr4S13584.10 Jcr4S13591.10 Jcr4S13594.10 Jcr4S13619.20 Jcr4S13643.30 Jcr4S13643.40
Jcr4S13647.50 Jcr4S13649.10 Jcr4S13657.10 Jcr4S13666.10 Jcr4S13688.30 Jcr4S13693.10 Jcr4S13694.20 Jcr4S13695.20 Jcr4S13695.30 Jcr4S13712.30 Jcr4S13722.10 Jcr4S13730.20 Jcr4S13737.10 Jcr4S13738.20 Jcr4S13749.10 Jcr4S13761.50 Jcr4S13767.10 Jcr4S13767.20 Jcr4S13767.50 Jcr4S13775.10 Jcr4S13775.30 Jcr4S13778.20 Jcr4S13778.30 Jcr4S13783.20 Jcr4S13793.30
Jcr4S13805.10 Jcr4S13806.40 Jcr4S13810.20 Jcr4S13811.20 Jcr4S13811.40 Jcr4S13813.30 Jcr4S13815.40 Jcr4S13843.10 Jcr4S13849.20 Jcr4S13850.10 Jcr4S13850.30 Jcr4S13851.30 Jcr4S13876.10 Jcr4S13882.20 Jcr4S13883.20 Jcr4S13888.30 Jcr4S13891.10 Jcr4S13893.10 Jcr4S13902.10 Jcr4S13905.40 Jcr4S13910.10 Jcr4S13922.10 Jcr4S13934.10 Jcr4S13982.10 Jcr4S13987.10
Jcr4S13991.10 Jcr4S14013.20 Jcr4S14043.10 Jcr4S14076.10 Jcr4S14101.10 Jcr4S14174.20 Jcr4S14188.10 Jcr4S14191.10 Jcr4S14196.10 Jcr4S14203.10 Jcr4S14211.10 Jcr4S14212.10 Jcr4S14233.30 Jcr4S14235.10 Jcr4S14239.30 Jcr4S14272.10 Jcr4S14316.20 Jcr4S14330.10 Jcr4S14402.10 Jcr4S14422.30 Jcr4S14427.10 Jcr4S14461.30 Jcr4S14468.20 Jcr4S14475.20 Jcr4S14479.10
Jcr4S14520.20 Jcr4S14572.10 Jcr4S14582.10 Jcr4S14595.10 Jcr4S14598.30 Jcr4S14674.20 Jcr4S14679.10 Jcr4S14702.10 Jcr4S14705.10 Jcr4S14729.20 Jcr4S14768.10 Jcr4S14805.10 Jcr4S14809.10 Jcr4S14810.10 Jcr4S14820.10 Jcr4S14821.10 Jcr4S14855.10 Jcr4S14856.20 Jcr4S14859.20 Jcr4S14868.20 Jcr4S14908.20 Jcr4S14939.20 Jcr4S14966.10 Jcr4S14990.10 Jcr4S15017.10
Jcr4S15040.10 Jcr4S15048.10 Jcr4S15065.10 Jcr4S15092.20 Jcr4S15095.10 Jcr4S15102.10 Jcr4S15106.10 Jcr4S15179.10 Jcr4S15212.20 Jcr4S15229.10 Jcr4S15232.20 Jcr4S15320.20 Jcr4S15322.10 Jcr4S15325.20 Jcr4S15341.10 Jcr4S15342.10 Jcr4S15401.10 Jcr4S15415.10 Jcr4S15427.10 Jcr4S15447.10 Jcr4S15458.10 Jcr4S15496.20 Jcr4S15497.10 Jcr4S15531.10 Jcr4S15569.10
Jcr4S15585.10 Jcr4S15588.10 Jcr4S15604.20 Jcr4S15637.20 Jcr4S15639.20 Jcr4S15651.20 Jcr4S15684.10 Jcr4S15688.10 Jcr4S15715.20 Jcr4S15719.20 Jcr4S15735.10 Jcr4S15744.10 Jcr4S15774.40 Jcr4S15777.10 Jcr4S15788.10 Jcr4S15807.40 Jcr4S15809.40 Jcr4S15819.20 Jcr4S15862.10 Jcr4S15863.10 Jcr4S15864.20 Jcr4S15866.10 Jcr4S15879.10 Jcr4S15880.20 Jcr4S15880.30
Jcr4S15883.40 Jcr4S15883.50 Jcr4S15889.20 Jcr4S15914.10 Jcr4S15928.20 Jcr4S15930.10 Jcr4S15943.30 Jcr4S15944.10 Jcr4S15947.10 Jcr4S15949.30 Jcr4S15974.30 Jcr4S15979.10 Jcr4S15989.10 Jcr4S16011.10 Jcr4S16018.20 Jcr4S16026.20 Jcr4S16027.10 Jcr4S16028.10 Jcr4S16032.10 Jcr4S16034.20 Jcr4S16047.20 Jcr4S16052.30 Jcr4S16055.10 Jcr4S16059.10 Jcr4S16059.20
Jcr4S16062.10 Jcr4S16062.20 Jcr4S16070.10 Jcr4S16074.20 Jcr4S16080.20 Jcr4S16081.30 Jcr4S16082.40 Jcr4S16082.50 Jcr4S16085.10 Jcr4S16086.20 Jcr4S16087.10 Jcr4S16088.10 Jcr4S16111.10 Jcr4S16146.20 Jcr4S16151.20 Jcr4S16178.30 Jcr4S16182.20 Jcr4S16202.10 Jcr4S16219.20 Jcr4S16231.10 Jcr4S16243.20 Jcr4S16247.30 Jcr4S16249.10 Jcr4S16256.20 Jcr4S16270.10
Jcr4S16291.10 Jcr4S16294.30 Jcr4S16302.20 Jcr4S16313.10 Jcr4S16328.10 Jcr4S16333.20 Jcr4S16348.10 Jcr4S16358.10 Jcr4S16375.10 Jcr4S16376.10 Jcr4S16387.30 Jcr4S16403.20 Jcr4S16404.20 Jcr4S16408.10 Jcr4S16423.10 Jcr4S16426.10 Jcr4S16431.30 Jcr4S16436.10 Jcr4S16453.10 Jcr4S16456.10 Jcr4S16470.10 Jcr4S16470.20 Jcr4S16472.10 Jcr4S16474.10 Jcr4S16481.50
Jcr4S16486.10 Jcr4S16503.10 Jcr4S16521.20 Jcr4S16522.10 Jcr4S16522.20 Jcr4S16535.10 Jcr4S16545.10 Jcr4S16547.10 Jcr4S16556.10 Jcr4S16560.30 Jcr4S16560.50 Jcr4S16567.10 Jcr4S16574.10 Jcr4S16579.20 Jcr4S16594.10 Jcr4S16601.40 Jcr4S16605.10 Jcr4S16605.20 Jcr4S16615.60 Jcr4S16616.10 Jcr4S16630.20 Jcr4S16651.10 Jcr4S16651.20 Jcr4S16653.20 Jcr4S16660.20
Jcr4S16660.30 Jcr4S16663.10 Jcr4S16706.40 Jcr4S16722.10 Jcr4S16726.20 Jcr4S16726.30 Jcr4S16731.10 Jcr4S16731.20 Jcr4S16739.30 Jcr4S16743.10 Jcr4S16746.10 Jcr4S16762.10 Jcr4S16763.10 Jcr4S16780.20 Jcr4S16807.20 Jcr4S16813.20 Jcr4S16816.10 Jcr4S16826.20 Jcr4S16832.10 Jcr4S16836.10 Jcr4S16838.10 Jcr4S16845.20 Jcr4S16860.10 Jcr4S16863.30 Jcr4S16878.20
Jcr4S16881.30 Jcr4S16892.20 Jcr4S16897.10 Jcr4S16897.20 Jcr4S16898.20 Jcr4S16908.20 Jcr4S16934.20 Jcr4S16938.20 Jcr4S16945.10 Jcr4S16951.20 Jcr4S16959.20 Jcr4S16969.20 Jcr4S16973.10 Jcr4S16980.20 Jcr4S16992.10 Jcr4S16994.30 Jcr4S17000.10 Jcr4S17004.10 Jcr4S17014.20 Jcr4S17014.30 Jcr4S17025.30 Jcr4S17027.10 Jcr4S17027.20 Jcr4S17027.50 Jcr4S17036.10
Jcr4S17038.10 Jcr4S17040.20 Jcr4S17047.10 Jcr4S17047.20 Jcr4S17047.30 Jcr4S17057.20 Jcr4S17173.10 Jcr4S17222.20 Jcr4S17222.30 Jcr4S17241.10 Jcr4S17244.30 Jcr4S17355.10 Jcr4S17358.10 Jcr4S17443.10 Jcr4S17450.10 Jcr4S17499.20 Jcr4S17524.10 Jcr4S17589.10 Jcr4S17606.20 Jcr4S17628.10 Jcr4S17642.10 Jcr4S17682.10 Jcr4S17683.10 Jcr4S17767.10 Jcr4S17776.10
Jcr4S17787.10 Jcr4S17798.10 Jcr4S17847.10 Jcr4S17864.10 Jcr4S17880.10 Jcr4S18020.10 Jcr4S18039.10 Jcr4S18076.10 Jcr4S18086.10 Jcr4S18162.10 Jcr4S18199.10 Jcr4S18231.10 Jcr4S18244.10 Jcr4S18274.10 Jcr4S18314.10 Jcr4S18336.20 Jcr4S18378.20 Jcr4S18400.10 Jcr4S18407.10 Jcr4S18470.10 Jcr4S18511.10 Jcr4S18529.10 Jcr4S18537.10 Jcr4S18581.10 Jcr4S18647.10
Jcr4S18651.10 Jcr4S18666.10 Jcr4S18671.20 Jcr4S18677.10 Jcr4S18751.10 Jcr4S18795.10 Jcr4S18854.10 Jcr4S18860.10 Jcr4S18863.10 Jcr4S18951.10 Jcr4S19040.10 Jcr4S19058.10 Jcr4S19070.10 Jcr4S19076.20 Jcr4S19092.30 Jcr4S19138.20 Jcr4S19175.10 Jcr4S19245.10 Jcr4S19256.20 Jcr4S19304.10 Jcr4S19321.20 Jcr4S19367.10 Jcr4S19371.10 Jcr4S19376.10 Jcr4S19410.20
Jcr4S19412.10 Jcr4S19421.10 Jcr4S19423.10 Jcr4S19432.20 Jcr4S19466.10 Jcr4S19485.10 Jcr4S19519.20 Jcr4S19520.10 Jcr4S19569.10 Jcr4S19596.10 Jcr4S19649.10 Jcr4S19649.20 Jcr4S19683.10 Jcr4S19684.20 Jcr4S19688.20 Jcr4S19702.10 Jcr4S19703.20 Jcr4S19713.20 Jcr4S19724.10 Jcr4S19731.20 Jcr4S19792.20 Jcr4S19814.20 Jcr4S19843.10 Jcr4S19857.10 Jcr4S19865.10
Jcr4S19905.10 Jcr4S19906.30 Jcr4S19928.10 Jcr4S19966.10 Jcr4S19966.20 Jcr4S19967.10 Jcr4S19969.20 Jcr4S19982.40 Jcr4S20015.20 Jcr4S20029.10 Jcr4S20032.40 Jcr4S20042.10 Jcr4S20093.10 Jcr4S20095.10 Jcr4S20097.10 Jcr4S20098.30 Jcr4S20118.20 Jcr4S20134.30 Jcr4S20140.10 Jcr4S20142.20 Jcr4S20142.30 Jcr4S20167.20 Jcr4S20167.30 Jcr4S20172.10 Jcr4S20187.10
Jcr4S20191.20 Jcr4S20214.10 Jcr4S20220.20 Jcr4S20229.20 Jcr4S20231.20 Jcr4S20253.20 Jcr4S20261.10 Jcr4S20265.10 Jcr4S20271.10 Jcr4S20278.10 Jcr4S20279.20 Jcr4S20280.10 Jcr4S20286.30 Jcr4S20288.20 Jcr4S20292.20 Jcr4S20305.20 Jcr4S20307.20 Jcr4S20310.10 Jcr4S20315.10 Jcr4S20322.10 Jcr4S20337.10 Jcr4S20338.20 Jcr4S20341.30 Jcr4S20343.10 Jcr4S20357.30
Jcr4S20365.20 Jcr4S20395.10 Jcr4S20399.10 Jcr4S20400.20 Jcr4S20415.10 Jcr4S20415.20 Jcr4S20418.20 Jcr4S20423.10 Jcr4S20424.10 Jcr4S20426.10 Jcr4S20467.10 Jcr4S20475.10 Jcr4S20484.10 Jcr4S20509.10 Jcr4S20518.10 Jcr4S20521.30 Jcr4S20522.20 Jcr4S20525.10 Jcr4S20530.10 Jcr4S20530.20 Jcr4S20546.30 Jcr4S20549.10 Jcr4S20553.10 Jcr4S20566.10 Jcr4S20572.10
Jcr4S20583.10 Jcr4S20583.20 Jcr4S20629.10 Jcr4S20635.20 Jcr4S20636.30 Jcr4S20654.30 Jcr4S20657.10 Jcr4S20659.10 Jcr4S20661.10 Jcr4S20667.10 Jcr4S20675.10 Jcr4S20682.10 Jcr4S20685.20 Jcr4S20733.10 Jcr4S20737.20 Jcr4S20737.60 Jcr4S20743.10 Jcr4S20746.10 Jcr4S20749.20 Jcr4S20766.20 Jcr4S20775.10 Jcr4S20775.40 Jcr4S20781.10 Jcr4S20783.10 Jcr4S20783.20
Jcr4S20794.20 Jcr4S20804.20 Jcr4S20810.10 Jcr4S20820.10 Jcr4S20825.30 Jcr4S20847.20 Jcr4S20870.10 Jcr4S20875.10 Jcr4S20916.20 Jcr4S20916.30 Jcr4S20926.20 Jcr4S20928.10 Jcr4S20930.10 Jcr4S20932.20 Jcr4S20991.20 Jcr4S21000.20 Jcr4S21018.10 Jcr4S21019.10 Jcr4S21026.20 Jcr4S21033.20 Jcr4S21042.10 Jcr4S21053.30 Jcr4S21060.10 Jcr4S21119.10 Jcr4S21129.10
Jcr4S21137.10 Jcr4S21151.20 Jcr4S21168.30 Jcr4S21168.40 Jcr4S21254.20 Jcr4S21260.40 Jcr4S21263.10 Jcr4S21263.20 Jcr4S21269.20 Jcr4S21292.20 Jcr4S21298.10 Jcr4S21299.10 Jcr4S21302.30 Jcr4S21303.10 Jcr4S21307.10 Jcr4S21315.10 Jcr4S21319.10 Jcr4S21324.20 Jcr4S21330.30 Jcr4S21344.30 Jcr4S21348.20 Jcr4S21358.20 Jcr4S21358.30 Jcr4S21358.40 Jcr4S21372.20
Jcr4S21388.20 Jcr4S21396.30 Jcr4S21404.10 Jcr4S21404.30 Jcr4S21405.30 Jcr4S21411.20 Jcr4S21433.30 Jcr4S21443.20 Jcr4S21462.30 Jcr4S21465.30 Jcr4S21485.20 Jcr4S21488.10 Jcr4S21490.10 Jcr4S21493.20 Jcr4S21493.30 Jcr4S21508.20 Jcr4S21512.40 Jcr4S21513.10 Jcr4S21515.10 Jcr4S21535.10 Jcr4S21535.40 Jcr4S21550.20 Jcr4S21556.30 Jcr4S21567.30 Jcr4S21575.20
Jcr4S21576.30 Jcr4S21583.10 Jcr4S21599.10 Jcr4S21609.20 Jcr4S21620.20 Jcr4S21836.10 Jcr4S21905.10 Jcr4S21920.10 Jcr4S21924.10 Jcr4S22106.10 Jcr4S22227.10 Jcr4S22400.10 Jcr4S22448.10 Jcr4S22461.10 Jcr4S22575.10 Jcr4S22624.10 Jcr4S22678.10 Jcr4S22749.10 Jcr4S22777.10 Jcr4S22921.10 Jcr4S22927.10 Jcr4S23079.20 Jcr4S23097.10 Jcr4S23148.10 Jcr4S23161.10
Jcr4S23215.10 Jcr4S23234.10 Jcr4S23308.10 Jcr4S23363.10 Jcr4S23487.10 Jcr4S23510.10 Jcr4S23525.10 Jcr4S23559.10 Jcr4S23583.10 Jcr4S23586.10 Jcr4S23639.10 Jcr4S23656.10 Jcr4S23701.10 Jcr4S23724.10 Jcr4S23737.10 Jcr4S23824.10 Jcr4S23844.10 Jcr4S23924.10 Jcr4S23938.10 Jcr4S23958.10 Jcr4S24070.40 Jcr4S24150.10 Jcr4S24165.10 Jcr4S24171.30 Jcr4S24174.10
Jcr4S24198.10 Jcr4S24250.10 Jcr4S24301.10 Jcr4S24338.20 Jcr4S24392.10 Jcr4S24403.10 Jcr4S24415.10 Jcr4S24442.10 Jcr4S24459.10 Jcr4S24519.10 Jcr4S24529.10 Jcr4S24556.10 Jcr4S24608.10 Jcr4S24621.10 Jcr4S24642.10 Jcr4S24671.10 Jcr4S24682.10 Jcr4S24747.10 Jcr4S24804.10 Jcr4S24812.10 Jcr4S24814.10 Jcr4S24833.10 Jcr4S24844.10 Jcr4S24862.10 Jcr4S24868.10
Jcr4S24886.20 Jcr4S24891.10 Jcr4S24909.20 Jcr4S24935.10 Jcr4S24993.30 Jcr4S24999.10 Jcr4S25079.10 Jcr4S25125.10 Jcr4S25172.10 Jcr4S25183.10 Jcr4S25192.10 Jcr4S25235.10 Jcr4S25240.10 Jcr4S25293.10 Jcr4S25334.10 Jcr4S25351.10 Jcr4S25372.10 Jcr4S25398.10 Jcr4S25416.20 Jcr4S25463.10 Jcr4S25476.10 Jcr4S25476.40 Jcr4S25603.10 Jcr4S25603.20 Jcr4S25652.10
Jcr4S25659.20 Jcr4S25684.10 Jcr4S25694.30 Jcr4S25708.10 Jcr4S25740.10 Jcr4S25745.10 Jcr4S25753.10 Jcr4S25758.10 Jcr4S25776.20 Jcr4S25791.20 Jcr4S25797.10 Jcr4S25797.20 Jcr4S25809.10 Jcr4S25821.10 Jcr4S25840.10 Jcr4S25840.20 Jcr4S25853.20 Jcr4S25880.10 Jcr4S25920.10 Jcr4S25925.10 Jcr4S25945.10 Jcr4S25947.10 Jcr4S25948.10 Jcr4S25951.20 Jcr4S25955.20
Jcr4S25977.10 Jcr4S25986.10 Jcr4S25987.20 Jcr4S25988.30 Jcr4S26003.20 Jcr4S26005.10 Jcr4S26043.10 Jcr4S26055.10 Jcr4S26056.10 Jcr4S26061.10 Jcr4S26065.10 Jcr4S26065.20 Jcr4S26082.20 Jcr4S26116.20 Jcr4S26136.30 Jcr4S26164.30 Jcr4S26169.20 Jcr4S26214.20 Jcr4S26238.10 Jcr4S26244.10 Jcr4S26248.10 Jcr4S26316.10 Jcr4S26335.10 Jcr4S26364.10 Jcr4S26396.10
Jcr4S26403.30 Jcr4S26405.10 Jcr4S26407.40 Jcr4S26408.20 Jcr4S26415.10 Jcr4S26439.10 Jcr4S26468.10 Jcr4S26469.10 Jcr4S26469.20 Jcr4S26494.10 Jcr4S26555.20 Jcr4S26565.30 Jcr4S26565.40 Jcr4S26568.20 Jcr4S26568.30 Jcr4S26582.20 Jcr4S26617.20 Jcr4S26626.30 Jcr4S26630.20 Jcr4S26638.10 Jcr4S26642.30 Jcr4S26653.20 Jcr4S26663.10 Jcr4S26668.10 Jcr4S26674.10
Jcr4S26685.10 Jcr4S26686.20 Jcr4S26697.10 Jcr4S26697.20 Jcr4S26704.30 Jcr4S26704.60 Jcr4S26716.20 Jcr4S26767.10 Jcr4S26781.10 Jcr4S26786.30 Jcr4S26796.30 Jcr4S26802.20 Jcr4S26810.20 Jcr4S26812.10 Jcr4S26812.20 Jcr4S26819.30 Jcr4S26821.10 Jcr4S26831.10 Jcr4S26834.10 Jcr4S26844.10 Jcr4S26855.10 Jcr4S26862.20 Jcr4S26863.30 Jcr4S26865.20 Jcr4S26888.20
Jcr4S26892.10 Jcr4S26892.20 Jcr4S26894.20 Jcr4S26899.10 Jcr4S26903.10 Jcr4S26913.20 Jcr4S26914.10 Jcr4S26918.10 Jcr4S26922.20 Jcr4S26925.10 Jcr4S26925.20 Jcr4S26937.20 Jcr4S26942.20 Jcr4S26944.20 Jcr4S26953.10 Jcr4S26978.10 Jcr4S26984.20 Jcr4S26995.10 Jcr4S26995.20 Jcr4S27020.10 Jcr4S27030.10 Jcr4S27035.20 Jcr4S27065.20 Jcr4S27075.30 Jcr4S27087.20
Jcr4S27099.30 Jcr4S27117.10 Jcr4S27130.10 Jcr4S27142.10 Jcr4S27146.30 Jcr4S27172.20 Jcr4S27178.10 Jcr4S27179.20 Jcr4S27197.10 Jcr4S27223.10 Jcr4S27228.10 Jcr4S27235.10 Jcr4S27235.20 Jcr4S27276.10 Jcr4S27299.10 Jcr4S27310.10 Jcr4S27319.10 Jcr4S27328.10 Jcr4S27341.10 Jcr4S27364.10 Jcr4S27365.20 Jcr4S27373.20 Jcr4S27392.10 Jcr4S27392.20 Jcr4S27409.10
Jcr4S27412.20 Jcr4S27420.10 Jcr4S27428.10 Jcr4S27431.10 Jcr4S27448.10 Jcr4S27456.10 Jcr4S27460.10 Jcr4S27482.10 Jcr4S27533.10 Jcr4S27539.20 Jcr4S27539.40 Jcr4S27551.20 Jcr4S27571.20 Jcr4S27600.10 Jcr4S27606.10 Jcr4S27610.10 Jcr4S27636.10 Jcr4S27636.20 Jcr4S27638.10 Jcr4S27704.10 Jcr4S27709.10 Jcr4S27794.20 Jcr4S27815.10 Jcr4S27862.30 Jcr4S27862.40
Jcr4S27876.30 Jcr4S27908.10 Jcr4S27917.20 Jcr4S27919.10 Jcr4S27921.10 Jcr4S27925.20 Jcr4S27935.10 Jcr4S27940.10 Jcr4S27965.20 Jcr4S27977.10 Jcr4S28018.10 Jcr4S28018.20 Jcr4S28039.10 Jcr4S28041.10 Jcr4S28077.10 Jcr4S28079.20 Jcr4S28085.10 Jcr4S28097.10 Jcr4S28102.10 Jcr4S28117.10 Jcr4S28119.20 Jcr4S28157.10 Jcr4S28162.10 Jcr4S28163.10 Jcr4S28166.10
Jcr4S28176.20 Jcr4S28183.10 Jcr4S28210.10 Jcr4S28231.10 Jcr4S28232.10 Jcr4S28260.20 Jcr4S28268.10 Jcr4S28294.20 Jcr4S28298.20 Jcr4S28299.10 Jcr4S28299.60 Jcr4S28306.10 Jcr4S28314.20 Jcr4S28320.10 Jcr4S28321.20 Jcr4S28341.40 Jcr4S28359.20 Jcr4S28367.20 Jcr4S28375.20 Jcr4S28385.10 Jcr4S28389.40 Jcr4S28398.10 Jcr4S28413.10 Jcr4S28424.10 Jcr4S28452.20
Jcr4S28458.10 Jcr4S28459.30 Jcr4S28466.10 Jcr4S28474.10 Jcr4S28490.10 Jcr4S28496.10 Jcr4S28521.10 Jcr4S28526.30 Jcr4S28527.10 Jcr4S28536.10 Jcr4S28536.30 Jcr4S28561.10 Jcr4S28564.20 Jcr4S28564.30 Jcr4S28603.10 Jcr4S28606.10 Jcr4S28608.10 Jcr4S28652.20 Jcr4S28652.30 Jcr4S28654.10 Jcr4S28665.30 Jcr4S28665.40 Jcr4U28760.10 Jcr4U28797.10 Jcr4U28802.10
Jcr4U28823.10 Jcr4U28828.10 Jcr4U28830.10 Jcr4U28836.10 Jcr4U28840.10 Jcr4U28853.20 Jcr4U28854.10 Jcr4U28871.30 Jcr4U28875.20 Jcr4U28880.20 Jcr4U28881.20 Jcr4U28881.30 Jcr4U28884.10 Jcr4U28892.20 Jcr4U28893.10 Jcr4U28893.20 Jcr4U28917.30 Jcr4U28922.50 Jcr4U28928.10 Jcr4U28930.10 Jcr4U28931.30 Jcr4U28932.20 Jcr4U28937.10 Jcr4U28941.10 Jcr4U28949.20
Jcr4U28952.20 Jcr4U28958.10 Jcr4U28960.30 Jcr4U28974.30 Jcr4U28978.30 Jcr4U28980.30 Jcr4U28989.30 Jcr4U28990.30 Jcr4U28999.20 Jcr4U29015.20 Jcr4U29015.30 Jcr4U29020.10 Jcr4U29020.20 Jcr4U29030.10 Jcr4U29031.20 Jcr4U29031.30 Jcr4U29038.10 Jcr4U29038.40 Jcr4U29046.20 Jcr4U29060.10 Jcr4U29062.10 Jcr4U29080.10 Jcr4U29086.10 Jcr4U29105.10 Jcr4U29105.20
Jcr4U29121.10 Jcr4U29152.10 Jcr4U29165.10 Jcr4U29179.30 Jcr4U29191.10 Jcr4U29195.20 Jcr4U29196.20 Jcr4U29202.10 Jcr4U29207.10 Jcr4U29208.10 Jcr4U29213.20 Jcr4U29214.10 Jcr4U29244.10 Jcr4U29249.10 Jcr4U29290.20 Jcr4U29295.10 Jcr4U29303.10 Jcr4U29349.10 Jcr4U29350.10 Jcr4U29353.30 Jcr4U29356.10 Jcr4U29370.10 Jcr4U29371.10 Jcr4U29391.20 Jcr4U29398.10
Jcr4U29399.10 Jcr4U29419.20 Jcr4U29424.10 Jcr4U29443.20 Jcr4U29443.30 Jcr4U29446.10 Jcr4U29459.10 Jcr4U29476.10 Jcr4U29495.10 Jcr4U29499.10 Jcr4U29523.10 Jcr4U29528.10 Jcr4U29532.10 Jcr4U29583.10 Jcr4U29599.10 Jcr4U29613.10 Jcr4U29620.10 Jcr4U29620.20 Jcr4U29628.10 Jcr4U29651.10 Jcr4U29665.10 Jcr4U29697.10 Jcr4U29702.10 Jcr4U29709.10 Jcr4U29710.10
Jcr4U29713.10 Jcr4U29780.10 Jcr4U29827.10 Jcr4U29829.10 Jcr4U29901.10 Jcr4U29906.10 Jcr4U29909.10 Jcr4U29911.20 Jcr4U29918.10 Jcr4U29921.30 Jcr4U29923.10 Jcr4U29926.20 Jcr4U29971.10 Jcr4U30000.10 Jcr4U30004.10 Jcr4U30006.20 Jcr4U30038.10 Jcr4U30066.10 Jcr4U30074.10 Jcr4U30075.10 Jcr4U30147.10 Jcr4U30162.10 Jcr4U30174.10 Jcr4U30192.10 Jcr4U30239.10
Jcr4U30270.10 Jcr4U30279.10 Jcr4U30318.10 Jcr4U30318.20 Jcr4U30318.30 Jcr4U30335.10 Jcr4U30358.10 Jcr4U30393.10 Jcr4U30420.10 Jcr4U30500.10 Jcr4U30507.30 Jcr4U30517.10 Jcr4U30532.10 Jcr4U30532.20 Jcr4U30544.10 Jcr4U30582.10 Jcr4U30589.10 Jcr4U30601.10 Jcr4U30610.10 Jcr4U30615.10 Jcr4U30631.10 Jcr4U30642.10 Jcr4U30653.10 Jcr4U30654.20 Jcr4U30655.20
Jcr4U30658.10 Jcr4U30696.10 Jcr4U30756.20 Jcr4U30759.10 Jcr4U30777.10 Jcr4U30813.20 Jcr4U30830.20 Jcr4U30876.10 Jcr4U30887.10 Jcr4U30891.10 Jcr4U30897.10 Jcr4U30916.30 Jcr4U30921.20 Jcr4U30932.10 Jcr4U30966.10 Jcr4U30967.10 Jcr4U30985.10 Jcr4U30993.20 Jcr4U30994.10 Jcr4U30996.10 Jcr4U31003.10 Jcr4U31024.10 Jcr4U31025.10 Jcr4U31025.20 Jcr4U31036.20
Jcr4U31046.10 Jcr4U31048.10 Jcr4U31062.20 Jcr4U31082.30 Jcr4U31082.40 Jcr4U31087.20 Jcr4U31088.30 Jcr4U31132.10 Jcr4U31169.10 Jcr4U31180.20 Jcr4U31181.20 Jcr4U31182.10 Jcr4U31182.20 Jcr4U31184.20 Jcr4U31186.20 Jcr4U31199.20 Jcr4U31209.10 Jcr4U31212.10 Jcr4U31215.10 Jcr4U31240.20 Jcr4U31241.10 Jcr4U31363.10 Jcr4U31424.10 Jcr4U31488.20 Jcr4U31493.10
Jcr4U31494.10 Jcr4U31502.10 Jcr4U31515.10 Jcr4U31526.10 Jcr4U31545.10 Jcr4U31564.10 Jcr4U31565.10 Jcr4U31597.10 Jcr4U31633.10 Jcr4U31678.10 Jcr4U31681.10 Jcr4U31689.10 Jcr4U31733.10 Jcr4U31736.20 Jcr4U31772.10 Jcr4U31847.10 Jcr4U31851.20 Jcr4U31858.10 Jcr4U31880.10 Jcr4U31905.10 Jcr4U31937.10 Jcr4U31973.10 Jcr4U31994.10 Jcr4U32014.10 Jcr4U32014.20
Jcr4U32042.10 Jcr4U32044.10 Jcr4U32128.20 Jcr4U32159.10 Jcr4U32164.20 Jcr4U32168.10 Jcr4U32243.10 Jcr4U32245.10 Jcr4U32261.10 Jcr4U32333.10 Jcr4U32356.10 Jcr4U32361.10 Jcr4U32373.10 Jcr4U32378.10 Jcr4U32380.10 Jcr4U32498.10 Jcr4U32506.10 Jcr4U32520.10 Jcr4U32550.10 Jcr4U32593.10 Jcr4U32609.10 Jcr4U32623.10 Jcr4U32638.10 Jcr4U32642.10 Jcr4U32664.10
Jcr4U32676.10 Jcr4U32843.10 Jcr4U32850.10 Jcr4U32912.10 Jcr4U32913.10 Jcr4U32951.10 Jcr4U33047.20 Jcr4U33109.10 Jcr4U33168.10 Jcr4U33213.10 Jcr4U33225.10 Jcr4U33232.10 Jcr4U33247.10 Jcr4U33302.10 Jcr4U33308.10 Jcr4U33332.10 Jcr4U33343.10 Jcr4U33352.10 Jcr4U33364.10 Jcr4U33392.10 Jcr4U33412.10 Jcr4U33415.10 Jcr4U33421.10 Jcr4U33426.10 Jcr4U33444.10
Jcr4U33465.10 Jcr4U33468.10 Jcr4U33487.10 Jcr4U33491.10 Jcr4U33492.10 Jcr4U33497.10 Jcr4U33498.10 Jcr4U33513.10 Jcr4U33520.10 Jcr4U33523.10 Jcr4U33530.10 Jcr4U33552.10 Jcr4U33553.10 Jcr4U33564.10 Jcr4U33603.10 Jcr4U33613.10 Jcr4U33657.10 Jcr4U33659.10 Jcr4U33693.10 Jcr4U33751.10 Jcr4U33767.10 Jcr4U33836.10 Jcr4U33849.10 Jcr4U33859.10 Jcr4U34089.10
Jcr4U34133.10 Jcr4U34294.10 Jcr4U34295.10 Jcr4U34300.10 Jcr4U34309.10 Jcr4U34317.10 Jcr4U34318.10 Jcr4U34320.10 Jcr4U34326.10 Jcr4U34373.10 Jcr4U34374.10 Jcr4U34375.10 Jcr4U34382.10 Jcr4U34386.10 Jcr4U34388.10 Jcr4U34402.10 Jcr4U34411.10 Jcr4U34421.10 Jcr4U34432.10 Jcr4U34449.10 Jcr4U34502.10 Jcr4U34521.10 Jcr4U34524.10 Jcr4U34538.10 Jcr4U34545.10
Jcr4U34546.10 Jcr4U34567.10 Jcr4U34570.10 Jcr4U34587.10 Jcr4U34588.10 Jcr4U34590.10 Jcr4U34605.10 Jcr4U34607.10 Jcr4U34659.10 Jcr4U34707.10 Jcr4U34724.10 Jcr4U34728.10 Jcr4U34740.10 Jcr4U34809.10 Jcr4U34854.10 Jcr4U34885.10 Jcr4U34915.10 Jcr4U34936.10 Jcr4U34936.20 Jcr4U34937.10 Jcr4U34970.10 Jcr4U34976.10 Jcr4U34994.10 Jcr4U34999.10 Jcr4U35091.10
Jcr4U35115.10 Jcr4U35315.10 Jcr4U35357.10 Jcr4U35424.10 Jcr4U35513.10 Jcr4U35575.10 Jcr4U35633.10 Jcr4U35651.20 Jcr4U35729.10 Jcr4U35770.10 Jcr4U35844.10 Jcr4U36161.10 Jcr4U36319.10 Jcr4U36389.10 Jcr4U36420.10 Jcr4U36467.10 Jcr4U36604.10 Jcr4U36679.10 Jcr4U36904.10 Jcr4U37045.10 Jcr4U37236.10 Jcr4U37489.10 Jcr4U37556.10 Jcr4U37579.10 Jcr4U38046.10
Jcr4U38062.10 Jcr4U38077.10 Jcr4U38395.10 Jcr4U38568.10 Jcr4U38630.10 Jcr4U38708.10 Jcr4U39001.10
